L-lysine degradation via saccharopine pathway in Candidatus Tokpelaia hoelldobleri

Class: Amino-acid degradation. Proteins placed by automatic annotation (unreviewed entries).

Sub-pathway: glutaryl-CoA from L-lysine
Step 6 of 6: dihydrolipoyllysine-residue succinyltransferase (EC 2.3.1.61). Genes: BHV28_17180 (A0A1U9JX14)
  N(6)-[(R)-dihydrolipoyl]-L-lysyl-[protein] + succinyl-CoA = N(6)-[(R)-S(8)-succinyldihydrolipoyl]-L-lysyl-[protein] + CoA [RHEA:15213]
